# Chromatin organisation > DNA homeostasis > DNA endonuclease (ENDO)

Organism: Glycine max
Source: MapMan bin assignment (MapMan store resource 533)

Genes assigned to this bin (8):
EN1, EN2, glyma.07g191100, LOC100775291, LOC100779416, LOC100787306, LOC100797334, LOC100813891

Identifier: 12.6.2
Parent bin: Chromatin organisation > DNA homeostasis
